Protein translocation > chloroplast > thylakoid membrane Tat translocation system
Oropetium thomaeum, MapMan bin assignment (PLAZA 5.0)

Identifier: 23.1.6
Parent bin: Protein translocation > chloroplast
Child terms with annotated genes: Protein translocation > chloroplast > thylakoid membrane Tat translocation system > component cpTatC (1); Protein translocation > chloroplast > thylakoid membrane Tat translocation system > component Tha4 (1); Protein translocation > chloroplast > thylakoid membrane Tat translocation system > component HCF106 (1)

Protein translocation > chloroplast > thylakoid membrane Tat translocation system > component cpTatC (1):
Ot_Chr3_g25414

Protein translocation > chloroplast > thylakoid membrane Tat translocation system > component Tha4 (1):
Ot_Chr4_g08414

Protein translocation > chloroplast > thylakoid membrane Tat translocation system > component HCF106 (1):
Ot_Chr6_gn36715
